A KEGG organism pathway
Organism: Candidatus Accumulibacter cognatus (Prokaryotes > Bacteria > Betaproteobacteria > Accumulibacter)
Genes are placed on KEGG's reference pathway by orthology. The organism may not use every step.
Only part of this genome's gene assignments is listed here.

[Reactions]
Aminoimidazole ribotide => 4-Amino-2-methyl-5-(phosphooxymethyl)pyrimidine. Aminoimidazole ribotide + S-Adenosyl-L-methionine <=> 4-Amino-2-methyl-5-(phosphooxymethyl)pyrimidine + 5'-Deoxyadenosine + L-Methionine + Formate + CO (R03472, EC 4.1.99.17). Catalysed by phosphomethylpyrimidine synthase: thiC (HWD57_08475).
Thiamin monophosphate => Thiamin diphosphate. ATP + Thiamin monophosphate <=> ADP + Thiamin diphosphate (R00617, EC 2.7.4.16). Catalysed by thiamine-monophosphate kinase: thiL (HWD57_05335).
Thiamin monophosphate => Thiamine. Thiamin monophosphate + H2O <=> Thiamine + Orthophosphate (R02135, EC 3.1.3.100). Catalysed by ribosome biogenesis GTPase / thiamine phosphate phosphatase: rsgA (HWD57_20890).
Thiamin diphosphate => Thiamin monophosphate. Thiamin diphosphate + H2O <=> Thiamin monophosphate + Orthophosphate (R00615, EC 3.6.1.-). Catalysed by ribosome biogenesis GTPase / thiamine phosphate phosphatase: rsgA.
Thiamin diphosphate => Thiamin triphosphate. Thiamin diphosphate + ADP <=> Thiamin triphosphate + AMP (R11319, EC 2.7.4.3). Catalysed by adenylate kinase: adk (HWD57_09130).
D-Glyceraldehyde 3-phosphate + Pyruvate => 1-Deoxy-D-xylulose 5-phosphate. Pyruvate + D-Glyceraldehyde 3-phosphate <=> 1-Deoxy-D-xylulose 5-phosphate + CO2 (R05636, EC 2.2.1.7). Catalysed by 1-deoxy-D-xylulose-5-phosphate synthase: dxs (HWD57_23180).

Name of this pathway: Thiamine metabolism - Candidatus Accumulibacter cognatus
KEGG pathway acog00730
Class: Metabolism > Metabolism of cofactors and vitamins
